Organism: Aliterella atlantica CENA595. Proteins placed by automatic annotation (unreviewed entries).

Member: glycine hydroxymethyltransferase (EC 2.1.2.1). Genes: glyA (UH38_03355, A0A0D8ZXD5)
  (6R)-5,10-methylene-5,6,7,8-tetrahydrofolate + glycine + H2O = (6S)-5,6,7,8-tetrahydrofolate + L-serine [RHEA:15481]
Member: methylenetetrahydrofolate dehydrogenase (NADP(+)) (EC 1.5.1.5); methenyltetrahydrofolate cyclohydrolase (EC 3.5.4.9). Genes: folD (UH38_08480, A0A0D8ZUG5)
  (6R)-5,10-methylene-5,6,7,8-tetrahydrofolate + NADP(+) = (6R)-5,10-methenyltetrahydrofolate + NADPH [RHEA:22812]
  (6R)-5,10-methenyltetrahydrofolate + H2O = (6R)-10-formyltetrahydrofolate + H(+) [RHEA:23700]

Pathway: tetrahydrofolate interconversion (one-carbon metabolism) in Aliterella atlantica CENA595.
